One subsystem of EMBL GEMs Paenibacillus bovis BD3526, a genome-scale metabolic model of Paenibacillus bovis BD3526: 8 reactions and 4 genes.
The model file names no subsystems; reactions are grouped by the subsystem or pathway that their identifiers have in BiGG, VMH, KEGG or MetaCyc, so a group may be only a fragment of its pathway.

1. L-alanine dehydrogenase, EC 1.4.1.1
   L-Alanine + H2O + NAD+ => H+ + NADH + Ammonium + Pyruvate  (cytosol)
   Genes: WP_060536225.1

2. Citramalate synthase
   Acetyl-CoA + H2O + Pyruvate => CoA + H+ + Citramalate  (cytosol)
   Genes: WP_060534185.1

3. Citramalate dehydratase
   Citramalate <=> H2O + Citraconate  (cytosol)

4. 3-methylmalate hydratase, EC 4.2.1.35
   H2O + Citraconate <=> D-erythro-3-Methylmalate  (cytosol)

5. 3-methylmalate dehydrogenase, EC 1.1.1
   NAD+ + D-erythro-3-Methylmalate => H+ + NADH + 2-methyl-3-oxosuccinate  (cytosol)
   Genes: WP_060533761.1

6. 2-methyl-3-oxosuccinate decarboxylation, EC 4.1.1.3
   H+ + 2-methyl-3-oxosuccinate => 2-Oxobutanoate + CO2  (cytosol)
   Genes: none (spontaneous)

7. Ornithine transacetylase, EC 2.3.1.35
   N2-Acetyl-L-ornithine + L-Glutamate <=> N-Acetyl-L-glutamate + Ornithine  (cytosol)
   Genes: WP_060532822.1

8. Phosphoserine:homoserine phosphotransferase
   L-Homoserine + O-Phospho-L-serine => O-Phospho-L-homoserine + L-Serine  (cytosol)

Subsystem: Amino Acid Metabolism